Lipoprotein biosynthesis (N-acyl transfer) in Rodentibacter myodis

Class: Protein modification. Proteins placed by automatic annotation (unreviewed entries).

Member: apolipoprotein N-acyltransferase (EC 2.3.1.269). Genes: lnt (BKL49_02375, A0A1V3JSH2)
  N-terminal S-1,2-diacyl-sn-glyceryl-L-cysteinyl-[lipoprotein] + a glycerophospholipid = N-acyl-S-1,2-diacyl-sn-glyceryl-L-cysteinyl-[lipoprotein] + a 2-acyl-sn-glycero-3-phospholipid + H(+) [RHEA:48228]
